Protein biosynthesis > ribosome biogenesis > large ribosomal subunit (LSU) > LSU proteome > component uL24
Chenopodium quinoa, MapMan bin assignment (MapMan store resource 546)

Identifier: 17.1.2.1.27
Parent bin: Protein biosynthesis > ribosome biogenesis > large ribosomal subunit (LSU) > LSU proteome

Genes assigned to this bin (4):
aur62004002-ra, aur62012303-ra, aur62022942-ra, aur62040244-ra
